Organism: Methylomagnum ishizawai. Proteins placed by automatic annotation (unreviewed entries).

Sub-pathway: D-glyceraldehyde 3-phosphate and glycerone phosphate from D-glucose
Step 2 of 4: glucose-6-phosphate isomerase (EC 5.3.1.9). Genes: pgi (SAMN02949497_1116, A0A1Y6D093)
  alpha-D-glucose 6-phosphate = beta-D-fructose 6-phosphate [RHEA:11816]
Step 3 of 4: diphosphate--fructose-6-phosphate 1-phosphotransferase (EC 2.7.1.90). Genes: pfp (SAMN02949497_0823, A0A1Y6CT99)
  beta-D-fructose 6-phosphate + diphosphate = beta-D-fructose 1,6-bisphosphate + phosphate + H(+) [RHEA:13613]
Step 4 of 4: fructose-bisphosphate aldolase (EC 4.1.2.13). Genes: SAMN02949497_4577 (A0A1Y6D2I7), SAMN02949497_2190 (A0A1Y6D385)
  beta-D-fructose 1,6-bisphosphate = D-glyceraldehyde 3-phosphate + dihydroxyacetone phosphate [RHEA:14729]

Sub-pathway: D-glyceraldehyde 3-phosphate from glycerone phosphate
Step 1 of 1: triose-phosphate isomerase (EC 5.3.1.1). Genes: tpiA (SAMN02949497_3307, A0A1Y6CZ22)
  D-glyceraldehyde 3-phosphate = dihydroxyacetone phosphate [RHEA:18585]

Sub-pathway: pyruvate from D-glyceraldehyde 3-phosphate
Step 2 of 5: phosphoglycerate kinase (EC 2.7.2.3). Genes: pgk (SAMN02949497_3350, A0A1Y6D5Z6)
  (2R)-3-phosphoglycerate + ATP = (2R)-3-phospho-glyceroyl phosphate + ADP [RHEA:14801]
Step 3 of 5: phosphoglycerate mutase (2,3-diphosphoglycerate-dependent) (EC 5.4.2.11); phosphoglycerate mutase (2,3-diphosphoglycerate-independent) (EC 5.4.2.12). Genes: SAMN02949497_2250 (A0A1Y6CX16)
  (2R)-2-phosphoglycerate = (2R)-3-phosphoglycerate [RHEA:15901]
Step 4 of 5: phosphopyruvate hydratase (EC 4.2.1.11). Genes: eno (SAMN02949497_1993, A0A1Y6CWF0)
  (2R)-2-phosphoglycerate = phosphoenolpyruvate + H2O [RHEA:10164]
Step 5 of 5: pyruvate kinase (EC 2.7.1.40). Genes: SAMN02949497_1768 (A0A1Y6D1K9), SAMN02949497_4093 (A0A1Y6D228)
  pyruvate + ATP = phosphoenolpyruvate + ADP + H(+) [RHEA:18157]

Pathway: glycolysis (carbohydrate degradation) in Methylomagnum ishizawai.
